# Arginine biosynthesis - Paenibacillus sonchi
KEGG pathway pson00220
Organism: Paenibacillus sonchi (Prokaryotes > Bacteria > Bacilli > Paenibacillus)
Derived from the reference map by orthology, which does not show that the pathway is active here.
Class: Metabolism > Amino acid metabolism

Ornithine biosynthesis, glutamate => ornithine (module M00028, complete in this genome):
(1) L-Glutamate => N-Acetyl-L-glutamate. Acetyl-CoA + L-Glutamate <=> CoA + N-Acetyl-L-glutamate (R00259, EC 2.3.1.1). Catalysed by amino-acid N-acetyltransferase: JI735_01185; glutamate N-acetyltransferase / amino-acid N-acetyltransferase: argJ (JI735_06005); N-acetylglutamate synthase: JI735_11270.
(2) N-Acetyl-L-glutamate => N-Acetyl-L-glutamate 5-phosphate. ATP + N-Acetyl-L-glutamate <=> ADP + N-Acetyl-L-glutamate 5-phosphate (R02649, EC 2.7.2.8). Catalysed by acetylglutamate kinase: argB (JI735_06000).
(3) N-Acetyl-L-glutamate 5-phosphate => N-Acetyl-L-glutamate 5-semialdehyde. N-Acetyl-L-glutamate 5-semialdehyde + Orthophosphate + NADP+ <=> N-Acetyl-L-glutamate 5-phosphate + NADPH + H+ (R03443, EC 1.2.1.38). Catalysed by N-acetyl-gamma-glutamyl-phosphate reductase: JI735_06010.
(4) N-Acetyl-L-glutamate 5-semialdehyde => N-Acetylornithine. N-Acetylornithine + 2-Oxoglutarate <=> N-Acetyl-L-glutamate 5-semialdehyde + L-Glutamate (R02283, EC 2.6.1.11). Catalysed by acetylornithine/N-succinyldiaminopimelate aminotransferase: JI735_05995.
(5) N-Acetylornithine <=> L-Ornithine. N-Acetylornithine + L-Glutamate <=> L-Ornithine + N-Acetyl-L-glutamate (R02282, EC 2.3.1.35). Catalysed by glutamate N-acetyltransferase / amino-acid N-acetyltransferase: argJ.

Arginine biosynthesis, ornithine => arginine (module M00844, complete in this genome):
(1) Carbamoyl phosphate + L-Ornithine => L-Citrulline. Carbamoyl phosphate + L-Ornithine <=> Orthophosphate + L-Citrulline (R01398, EC 2.1.3.3). Catalysed by ornithine carbamoyltransferase: argF (JI735_05990).
(2) L-Citrulline + L-Aspartate => N-(L-Arginino)succinate. ATP + L-Citrulline + L-Aspartate <=> AMP + Diphosphate + N-(L-Arginino)succinate (R01954, EC 6.3.4.5). Catalysed by argininosuccinate synthase: JI735_05985.
(3) N-(L-Arginino)succinate => L-Arginine + Fumarate. N-(L-Arginino)succinate <=> Fumarate + L-Arginine (R01086, EC 4.3.2.1). Catalysed by argininosuccinate lyase: argH (JI735_05980).

Ornithine-ammonia cycle (module M00978, partly present):
(1) Ammonia => L-Glutamine. ATP + L-Glutamate + Ammonia <=> ADP + Orthophosphate + L-Glutamine (R00253, EC 6.3.1.2). Catalysed by glutamine synthetase: glnA (JI735_18865), glnA (JI735_26305).
(2) L-Glutamine => Carbamoyl phosphate. 2 ATP + L-Glutamine + HCO3- + H2O <=> 2 ADP + Orthophosphate + L-Glutamate + Carbamoyl phosphate (R00575, EC 6.3.5.5). Catalysed by carbamoyl-phosphate synthase large subunit: carB (JI735_00545).
(3) Carbamoyl phosphate => L-Citrulline. Reaction R01398 (argF), as in step 1 of module M00844.
(4) L-Citrulline => N-(L-Arginino)succinate. Reaction R01954 (JI735_05985), as in step 2 of module M00844.
(5) N-(L-Arginino)succinate => L-Arginine. Reaction R01086 (argH), as in step 3 of module M00844.
(6) L-Arginine => CO2 + Ammonia. Reaction R13308. No gene is listed for this step.

Further reactions:
- L-Arginine => L-Ornithine + Urea. L-Arginine + H2O <=> L-Ornithine + Urea (R00551, EC 3.5.3.1). Catalysed by arginase: JI735_28630.
- L-Glutamine => Ammonia. L-Glutamine + H2O <=> L-Glutamate + Ammonia (R00256, EC 3.5.1.2, 6.3.5.5). Catalysed by carbamoyl-phosphate synthase large subunit: carB; phosphoribosylformylglycinamidine synthase subunit PurQ / glutaminase: purQ (JI735_12365).

Modules complete in this genome:
- Ornithine biosynthesis, glutamate => ornithine (M00028)
- Arginine biosynthesis, ornithine => arginine (M00844)
